# Fructose and mannose metabolism - Denitratisoma sp. DHT3
KEGG pathway deni00051
Organism: Denitratisoma sp. DHT3 (Prokaryotes > Bacteria > Betaproteobacteria > Denitratisoma)
Projected from a reference pathway through KEGG orthologs, so not all of it need apply to this organism.
Only part of this genome's gene assignments is listed here.
Class: Metabolism > Carbohydrate metabolism

## Reactions
  D-Mannose 6-phosphate <=> D-Mannose 1-phosphate (R01818, EC 5.4.2.8). Catalysed by phosphomannomutase / phosphoglucomutase: B9N43_08355.
  D-Fructose 1,6-bisphosphate => D-Fructose 6-phosphate. D-Fructose 1,6-bisphosphate + H2O <=> D-Fructose 6-phosphate + Orthophosphate (R00762, EC 3.1.3.11). Catalysed by fructose-1,6-bisphosphatase I: B9N43_01405.
